A KEGG organism pathway
Organism: Caldicellulosiruptor obsidiansis (Prokaryotes > Bacteria > other Bacillota > Caldicellulosiruptor)
Derived from the reference map by orthology, which does not show that the pathway is active here.

Interactions and regulation (reference wiring, genes placed by orthology)
* Orthophosphate is linked to COB47_1068 [phoR] (relation type not given).
* COB47_1068 [phoR] activates COB47_1067 [phoB1]/COB47_0833 [phoB1] by phosphorylation.
* COB47_1067 [phoB1]/COB47_0833 [phoB1] induces expression of COB47_2320 [ALP].
* COB47_0067 [vicK] activates COB47_0066 [vicR] by phosphorylation.
* The complex of COB47_1583 [cheA]/COB47_1930 [cheA]/COB47_2005 [cheA] + COB47_0533 [mcp] group (COB47_0533 [mcp], COB47_0204 [mcp], COB47_2014 [mcp], COB47_2070 [mcp], COB47_0529 [mcp], COB47_0565 [mcp], COB47_0566 [mcp], COB47_1403 [mcp], COB47_1581 [mcp], COB47_2310 [mcp], COB47_2078 [mcp]) + COB47_1582 [cheW] group (COB47_1582 [cheW], COB47_1879 [cheW], COB47_1929 [cheW], COB47_2013 [cheW]) activates COB47_1584 [cheY] group (COB47_1584 [cheY], COB47_1940 [cheY], COB47_2011 [cheY], COB47_0534 [cheY], COB47_0161 [cheY]) and COB47_2012 [cheB]/COB47_0732 [cheB]/COB47_0268 [cheB] by phosphorylation.
* COB47_2012 [cheB]/COB47_0732 [cheB]/COB47_0268 [cheB] inhibits COB47_0533 [mcp] group by demethylation.
* COB47_2006 [cheR]/COB47_0770 [cheR] activates COB47_0533 [mcp] group by methylation.
* COB47_1827 [yesM] group (COB47_1827 [yesM], COB47_2176 [yesM], COB47_0551 [yesM], COB47_0557 [yesM], COB47_0789 [yesM], COB47_0074 [yesM], COB47_0079 [yesM], COB47_0094 [yesM]) activates COB47_1826 [yesN] group (COB47_1826 [yesN], COB47_0552 [yesN], COB47_2175 [yesN], COB47_0556 [yesN], COB47_0093 [yesN], COB47_0101 [yesN], COB47_0790 [yesN], COB47_1663 [yesN], COB47_2101 [yesN], COB47_0075 [yesN], COB47_0191 [yesN], COB47_1803 [yesN]) by phosphorylation.
* COB47_0907 [flgM] inhibits COB47_1925 [fliA].

Genes
* COB47_1068: integral membrane sensor signal transduction histidine kinase [K07636; EC 2.7.13.3]
* COB47_1067: two component transcriptional regulator, winged helix family [K07658]
* COB47_0833: two component transcriptional regulator, winged helix family [K07658]
* COB47_2320: Alkaline phosphatase [K01077; EC 3.1.3.1]
* COB47_1371: phosphate binding protein [K02040]
* COB47_2319: phosphate binding protein [K02040]
* COB47_1100: HtrA2 peptidase [K04771; EC 3.4.21.107]
* COB47_0824: peptidase S1 and S6 chymotrypsin/Hap [K04771; EC 3.4.21.107]
* COB47_0918: flagellin domain protein [K02406]
* COB47_1925: RNA polymerase, sigma 28 subunit, FliA/WhiG subfamily [K02405]
* COB47_1453: MotA/TolQ/ExbB proton channel [K02556]
* COB47_0246: two component transcriptional regulator, winged helix family [K07775]
* COB47_0067: multi-sensor signal transduction histidine kinase [K07652; EC 2.7.13.3]
* COB47_0066: two component transcriptional regulator, winged helix family [K07668]
* COB47_0001: chromosomal replication initiator protein DnaA [K02313]
* COB47_1220: sporulation transcriptional activator Spo0A [K07699]
* COB47_1463: malic protein NAD-binding [K00027; EC 1.1.1.38]
* COB47_0108: ABC transporter related [K09697; EC 7.2.2.4]
* COB47_0107: ABC-2 type transporter [K09696]
* COB47_0913: carbon storage regulator, CsrA [K03563]
* COB47_1838: nitrogen regulatory protein P-II [K04751]
* COB47_0599: glutamine synthetase, type I [K01915; EC 6.3.1.2]
* COB47_1688: hypothetical protein [K02650]
* COB47_1687: hypothetical protein [K02650]
* COB47_2006: MCP methyltransferase, CheR-type [K00575; EC 2.1.1.80]
* COB47_0770: MCP methyltransferase, CheR-type [K00575; EC 2.1.1.80]
* COB47_0533: chemotaxis sensory transducer [K03406]
* COB47_0204: methyl-accepting chemotaxis sensory transducer [K03406]
* COB47_2014: methyl-accepting chemotaxis sensory transducer [K03406]
* COB47_2070: methyl-accepting chemotaxis sensory transducer [K03406]
* COB47_0529: methyl-accepting chemotaxis sensory transducer [K03406]
* COB47_0565: hypothetical protein [K03406]
* COB47_0566: histidine kinase HAMP region domain protein [K03406]
* COB47_1403: methyl-accepting chemotaxis sensory transducer with Cache sensor [K03406]
* COB47_1581: methyl-accepting chemotaxis sensory transducer [K03406]
* COB47_2310: methyl-accepting chemotaxis sensory transducer [K03406]
* COB47_2078: methyl-accepting chemotaxis sensory transducer [K03406]
* COB47_1582: CheW protein [K03408]
* COB47_1879: CheW protein [K03408]
* COB47_1929: CheW protein [K03408]
* COB47_2013: CheW protein [K03408]
* COB47_1583: CheA signal transduction histidine kinase [K03407; EC 2.7.13.3]
* COB47_1930: CheA signal transduction histidine kinase [K03407; EC 2.7.13.3]
* COB47_2005: CheA signal transduction histidine kinase [K03407; EC 2.7.13.3]
* COB47_1584: response regulator receiver protein [K03413]
* COB47_1940: response regulator receiver protein [K03413]
* COB47_2011: response regulator receiver protein [K03413]
* COB47_0534: response regulator receiver protein [K03413]
* COB47_0161: response regulator receiver protein [K03413]
* COB47_2012: response regulator receiver modulated CheB methylesterase [K03412; EC 3.1.1.61, 3.5.1.44]
* COB47_0732: response regulator receiver modulated CheB methylesterase [K03412; EC 3.1.1.61, 3.5.1.44]
* COB47_0268: response regulator receiver modulated CheB methylesterase [K03412; EC 3.1.1.61, 3.5.1.44]
* COB47_1827: integral membrane sensor signal transduction histidine kinase [K07718; EC 2.7.13.3]
* COB47_2176: integral membrane sensor signal transduction histidine kinase [K07718; EC 2.7.13.3]
* COB47_0551: integral membrane sensor signal transduction histidine kinase [K07718; EC 2.7.13.3]
* COB47_0557: integral membrane sensor signal transduction histidine kinase [K07718; EC 2.7.13.3]
* COB47_0789: integral membrane sensor signal transduction histidine kinase [K07718; EC 2.7.13.3]
* COB47_0074: integral membrane sensor signal transduction histidine kinase [K07718; EC 2.7.13.3]
* COB47_0079: two component transcriptional regulator, AraC family [K07718; EC 2.7.13.3]
* COB47_0094: signal transduction histidine kinase, LytS [K07718; EC 2.7.13.3]
* COB47_1826: two component transcriptional regulator, AraC family [K07720]
* COB47_0552: two component transcriptional regulator, AraC family [K07720]
* COB47_2175: two component transcriptional regulator, AraC family [K07720]
* COB47_0556: two component transcriptional regulator, AraC family [K07720]
* COB47_0093: two component transcriptional regulator, AraC family [K07720]
* COB47_0101: two component transcriptional regulator, AraC family [K07720]
* COB47_0790: two component transcriptional regulator, AraC family [K07720]
* COB47_1663: transcriptional regulator, AraC family [K07720]
* COB47_2101: transcriptional regulator, AraC family [K07720]
* COB47_0075: two component transcriptional regulator, AraC family [K07720]
* COB47_0191: transcriptional regulator, AraC family [K07720]
* COB47_1803: transcriptional regulator, AraC family [K07720]
* COB47_1756: UDP-N-acetylglucosamine 2-epimerase [K01791; EC 5.1.3.14]
* COB47_0546: glycoside hydrolase family 5 [K01179; EC 3.2.1.4]
* COB47_1673: Cellulase., Cellulose 1,4-beta-cellobiosidase [K01179; EC 3.2.1.4]
* COB47_1671: Cellulose 1,4-beta-cellobiosidase [K01179; EC 3.2.1.4]
* COB47_1664: Cellulose 1,4-beta-cellobiosidase [K01179; EC 3.2.1.4]
* COB47_0907: Anti-sigma-28 factor FlgM family protein [K02398]

This pathway is Two-component system - Caldicellulosiruptor obsidiansis.
KEGG pathway cob02020
Class: Environmental Information Processing > Signal transduction

Two-component signal transduction systems enable bacteria to sense, respond, and adapt to changes in their environment or in their intracellular state. Each two-component system consists of a sensor protein-histidine kinase (HK) and a response regulator (RR). In the prototypical two-component pathway, the sensor HK phosphorylates its own conserved His residue in response to a signal(s) in the environment. Subsequently, the phosphoryl group of HK is transferred onto a specific Asp residue on the RR. The activated RR can then effect changes in cellular physiology, often by regulating gene expression. Two-component pathways thus often enable cells to sense and respond to stimuli by inducing changes in transcription.
